L-cysteine biosynthesis in Carnobacterium divergens DSM 20623

Class: Amino-acid biosynthesis. Proteins placed by automatic annotation (unreviewed entries).

Sub-pathway: L-cysteine from L-serine
Step 1 of 2: serine O-acetyltransferase (EC 2.3.1.30). Genes: IV74_GL000532 (A0A0R2I545)
  L-serine + acetyl-CoA = O-acetyl-L-serine + CoA [RHEA:24560]
Step 2 of 2: cysteine synthase (EC 2.5.1.47). Genes: IV74_GL001725 (A0A0R2HXY8)
  O-acetyl-L-serine + hydrogen sulfide = L-cysteine + acetate [RHEA:14829]
